Menaquinone biosynthesis in Maribacter cobaltidurans B1

Genome GCF_002269385.1 (Bacteroidota); 7 of 12 orthologous groups present.

- MenF, Isochorismate synthase (COG1169; EC 5.4.4.2): CJ263_RS00430 (WP_094995454.1, 370 aa)
  chorismate = isochorismate
- MenD, 2-succinyl-5-enolpyruvyl-6-hydroxy-3-cyclohexene-1-carboxylate synthase (COG1165; EC 2.2.1.9): CJ263_RS00425 (WP_094995453.1, 582 aa)
  isochorismate + 2-oxoglutarate + H(+) = 5-enolpyruvoyl-6-hydroxy-2-succinyl-cyclohex-3-ene-1-carboxylate + CO2
- MenH, 2-succinyl-6-hydroxy-2,4-cyclohexadiene-1-carboxylate synthase (COG0596; EC 4.2.99.20): CJ263_RS02355 (WP_094995791.1, 287 aa), CJ263_RS03330 (WP_094995961.1, 279 aa), CJ263_RS03885 (WP_094996061.1, 256 aa), CJ263_RS12550 (WP_094997593.1, 210 aa), CJ263_RS13465 (WP_094997751.1, 254 aa), CJ263_RS16440 (WP_094998264.1, 378 aa), CJ263_RS17005 (WP_094998364.1, 276 aa), CJ263_RS17640 (WP_094998479.1, 220 aa), CJ263_RS17835 (WP_094999301.1, 260 aa), CJ263_RS19620 (WP_094998828.1, 319 aa)
  5-enolpyruvoyl-6-hydroxy-2-succinyl-cyclohex-3-ene-1-carboxylate = (1R,6R)-6-hydroxy-2-succinyl-cyclohexa-2,4-diene-1-carboxylate + pyruvate
- MenE/FadK, O-succinylbenzoic acid-CoA ligase (COG0318; EC 6.2.1.26): CJ263_RS00375 (WP_094995443.1, 358 aa), CJ263_RS08435 (WP_094996862.1, 495 aa), CJ263_RS16350 (WP_094998246.1, 621 aa)
  2-succinylbenzoate + ATP + CoA = 2-succinylbenzoyl-CoA + AMP + diphosphate
- MenB, 1,4-dihydroxy-2-naphthoyl-CoA synthase (COG0447; EC 4.1.3.36): CJ263_RS19325 (WP_094998776.1, 280 aa)
  2-succinylbenzoyl-CoA + H(+) = 1,4-dihydroxy-2-naphthoyl-CoA + H2O
- FadM, 1,4-dihydroxy-2-naphthoyl-CoA hydrolase (COG0824; EC 3.1.2.28): CJ263_RS01495 (WP_233726879.1, 62 aa), CJ263_RS06095 (WP_094996446.1, 145 aa), CJ263_RS09335 (WP_094999188.1, 157 aa), CJ263_RS18000 (WP_094998540.1, 131 aa), CJ263_RS18325 (WP_094998599.1, 128 aa)
  1,4-dihydroxy-2-naphthoyl-CoA + H2O = 1,4-dihydroxy-2-naphthoate + CoA + H(+)
- MenA, 1,4-dihydroxy-2-naphthoate polyprenyltransferase (COG1575; EC 2.5.1.74): CJ263_RS00405 (WP_094995449.1, 302 aa)
  an all-trans-polyprenyl diphosphate + 1,4-dihydroxy-2-naphthoate + H(+) = a 2-demethylmenaquinol + CO2 + diphosphate
Not found in this genome: MenC (COG1441), MqnA (COG1427), Add (COG1816), MtnN (COG0775), MqnD (COG2107)
